Organism: Utricularia gibba
Source: MapMan bin assignment (PLAZA 5.0)

Genes assigned to this bin (3):
- unitig_21.g20865
- unitig_744.g24289
- unitig_748.g7284

MapMan bin: Carbohydrate metabolism > oxidative pentose phosphate pathway > oxidative phase > 6-phosphogluconolactonase
Identifier: 3.9.1.2
Parent bin: Carbohydrate metabolism > oxidative pentose phosphate pathway > oxidative phase
